Organism: Zea mays
Source: MapMan bin assignment (PLAZA 5.0)

P4-type ATPase component (16):
- LOC100193152 (uncharacterized LOC100193152)
- LOC100304270 (uncharacterized LOC100304270)
- LOC100501310 (uncharacterized LOC100501310)
- LOC103629310 (phospholipid-transporting ATPase 10)
- LOC103630019 (putative phospholipid-transporting ATPase 9)
- LOC103631301 (probable phospholipid-transporting ATPase 4)
- LOC103633369 (phospholipid-transporting ATPase 2)
- LOC103638375 (putative phospholipid-transporting ATPase 9)
- LOC103638467 (probable phospholipid-transporting ATPase 4)
- LOC103641553 (phospholipid-transporting ATPase 2)
- LOC103643332 (probable phospholipid-transporting ATPase 8)
- LOC103643580 (phospholipid-transporting ATPase 3)
- LOC103650024 (phospholipid-transporting ATPase 1)
- Zm00001eb015510
- Zm00001eb015520
- Zm00001eb420550

Regulatory component (10):
LOC100193072, LOC100273403, LOC100280401, LOC100282354, LOC100283092, LOC100284477, LOC100384483, LOC103628328, Zm00001eb319170, Zm00001eb431770

MapMan bin: Lipid metabolism > lipid trafficking > endoplasmic reticulum-plastid lipid transfer > phospholipid transverse translocation > ALA-ALIS flippase complex
Identifier: 5.8.2.1.1
Parent bin: Lipid metabolism > lipid trafficking > endoplasmic reticulum-plastid lipid transfer > phospholipid transverse translocation
Child terms with annotated genes: Lipid metabolism > lipid trafficking > endoplasmic reticulum-plastid lipid transfer > phospholipid transverse translocation > ALA-ALIS flippase complex > P4-type ATPase component ALA (16); Lipid metabolism > lipid trafficking > endoplasmic reticulum-plastid lipid transfer > phospholipid transverse translocation > ALA-ALIS flippase complex > regulatory component ALIS (10)
